Protoporphyrin-IX biosynthesis in Burkholderia diffusa

Class: Porphyrin-containing compound metabolism. Proteins placed by automatic annotation (unreviewed entries).

Sub-pathway: 5-aminolevulinate from L-glutamyl-tRNA(Glu)
Step 1 of 2: glutamyl-tRNA reductase (EC 1.2.1.70). Genes: hemA (BDI24065_02635, A0A6P2KJH7)
  (S)-4-amino-5-oxopentanoate + tRNA(Glu) + NADP(+) = L-glutamyl-tRNA(Glu) + NADPH + H(+) [RHEA:12344]
Step 2 of 2: glutamate-1-semialdehyde 2,1-aminomutase (EC 5.4.3.8). Genes: hemL (BDI24065_03296, A0A6P2LHU8)
  (S)-4-amino-5-oxopentanoate = 5-aminolevulinate [RHEA:14265]

Sub-pathway: coproporphyrinogen-III from 5-aminolevulinate
Step 1 of 4: porphobilinogen synthase (EC 4.2.1.24). Genes: BDI24065_02517 (A0A6P2KB21)
  2 5-aminolevulinate = porphobilinogen + 2 H2O + H(+) [RHEA:24064]
Step 2 of 4: hydroxymethylbilane synthase (EC 2.5.1.61). Genes: hemC (BDI24065_04763, A0A6P2NV28)
  4 porphobilinogen + H2O = hydroxymethylbilane + 4 NH4(+) [RHEA:13185]
Step 4 of 4: uroporphyrinogen decarboxylase (EC 4.1.1.37). Genes: hemE (BDI24065_03667, A0A6P2M9Y8)
  uroporphyrinogen III + 4 H(+) = coproporphyrinogen III + 4 CO2 [RHEA:19865]

Sub-pathway: protoporphyrinogen-IX from coproporphyrinogen-III (AdoMet route)
Step 1 of 1: coproporphyrinogen dehydrogenase (EC 1.3.98.3). Genes: BDI24065_03329 (A0A6P2LLY8)
  coproporphyrinogen III + 2 S-adenosyl-L-methionine = protoporphyrinogen IX + 2 5'-deoxyadenosine + 2 L-methionine + 2 CO2 [RHEA:15425]

Sub-pathway: protoporphyrinogen-IX from coproporphyrinogen-III (O2 route)
Step 1 of 1: coproporphyrinogen oxidase (EC 1.3.3.3). Genes: hemF (BDI24065_03519, A0A6P2M5C6)
  coproporphyrinogen III + O2 + 2 H(+) = protoporphyrinogen IX + 2 CO2 + 2 H2O [RHEA:18257]

Sub-pathway: protoporphyrin-IX from protoporphyrinogen-IX
Step 1 of 1. Genes: BDI24065_03149 (A0A6P2LDQ6)
  protoporphyrinogen IX + 3 A = protoporphyrin IX + 3 AH2 [RHEA:62000]
